# Photosynthesis > photophosphorylation > photosystem I > PS-I complex > apoprotein component PsaB

Organism: Dioscorea dumetorum
Source: MapMan bin assignment (PLAZA 5.0)

Genes assigned to this bin (2):
- DDU643G0071
- DDU125G0026

Identifier: 1.1.4.2.2
Parent bin: Photosynthesis > photophosphorylation > photosystem I > PS-I complex
